Pathway: Thiamine metabolism - Actimicrobium sp. CCC2.4
KEGG pathway actb00730
Organism: Actimicrobium sp. CCC2.4 (Prokaryotes > Bacteria > Betaproteobacteria > Actimicrobium)
Derived from the reference map by orthology, which does not show that the pathway is active here.
Class: Metabolism > Metabolism of cofactors and vitamins

## Thiamine biosynthesis, prokaryotes, AIR (+ DXP/tyrosine) => TMP/TPP (module M00127, partly present)
(1) Sulfur-carrier protein => Adenylyl-[sulfur-carrier protein]. Reaction R07459. No gene is listed for this step.
(2) Adenylyl-[sulfur-carrier protein] => Thiocarboxy-[sulfur-carrier protein]. Reaction R07461. No gene is listed for this step.
(3) New starting compound: L-Tyrosine => Iminoglycine. Reaction R10246. No gene is listed for this step.
(4) 1-Deoxy-D-xylulose 5-phosphate + Iminoglycine + Thiocarboxy-[sulfur-carrier protein] => 2-[(2R,5Z)-2-Carboxy-4-methylthiazol-5(2H)-ylidene]ethyl phosphate. 1-Deoxy-D-xylulose 5-phosphate + Iminoglycine + Thiocarboxy-[sulfur-carrier protein] <=> 2-[(2R,5Z)-2-Carboxy-4-methylthiazol-5(2H)-ylidene]ethyl phosphate + Sulfur-carrier protein + 2 H2O (R10247, EC 2.8.1.10). Catalysed by thiazole synthase: RHM62_05105.
(5) 2-[(2R,5Z)-2-Carboxy-4-methylthiazol-5(2H)-ylidene]ethyl phosphate => 2-(2-Carboxy-4-methylthiazol-5-yl)ethyl phosphate. Reaction R09977. No gene is listed for this step.
(6) New starting compound: Aminoimidazole ribotide => 4-Amino-2-methyl-5-(phosphooxymethyl)pyrimidine. Aminoimidazole ribotide + S-Adenosyl-L-methionine <=> 4-Amino-2-methyl-5-(phosphooxymethyl)pyrimidine + 5'-Deoxyadenosine + L-Methionine + Formate + CO (R03472, EC 4.1.99.17). Catalysed by phosphomethylpyrimidine synthase: thiC (RHM62_05085).
(7) 4-Amino-2-methyl-5-(phosphooxymethyl)pyrimidine => 4-Amino-5-hydroxymethyl-2-methylpyrimidine diphosphate. ATP + 4-Amino-2-methyl-5-(phosphooxymethyl)pyrimidine <=> ADP + 4-Amino-5-hydroxymethyl-2-methylpyrimidine diphosphate (R04509, EC 2.7.4.7). Catalysed by hydroxymethylpyrimidine/phosphomethylpyrimidine kinase: RHM62_04930, RHM62_05110.
(8) 4-Amino-5-hydroxymethyl-2-methylpyrimidine diphosphate + 2-(2-Carboxy-4-methylthiazol-5-yl)ethyl phosphate => Thiamin monophosphate. 4-Amino-5-hydroxymethyl-2-methylpyrimidine diphosphate + 2-(2-Carboxy-4-methylthiazol-5-yl)ethyl phosphate <=> Thiamin monophosphate + Diphosphate + CO2 (R10712, EC 2.5.1.3). Catalysed by thiamine-phosphate pyrophosphorylase: thiE (RHM62_05115).
(9) Thiamin monophosphate => Thiamin diphosphate. ATP + Thiamin monophosphate <=> ADP + Thiamin diphosphate (R00617, EC 2.7.4.16). Catalysed by thiamine-monophosphate kinase: thiL (RHM62_16460).

## Thiamine salvage pathway, HMP/HET => TMP (module M00899, partly present)
(1) 5-(2-Hydroxyethyl)-4-methylthiazole => 4-Methyl-5-(2-phosphooxyethyl)thiazole. Reaction R04448. No gene is listed for this step.
(2) New starting compound: 4-Amino-5-hydroxymethyl-2-methylpyrimidine => 4-Amino-2-methyl-5-(phosphooxymethyl)pyrimidine. ATP + 4-Amino-5-hydroxymethyl-2-methylpyrimidine <=> ADP + 4-Amino-2-methyl-5-(phosphooxymethyl)pyrimidine (R03471, EC 2.7.1.49). Catalysed by hydroxymethylpyrimidine/phosphomethylpyrimidine kinase: RHM62_04930, RHM62_05110.
(3) 4-Amino-2-methyl-5-(phosphooxymethyl)pyrimidine => 4-Amino-5-hydroxymethyl-2-methylpyrimidine diphosphate. Reaction R04509 (RHM62_04930, RHM62_05110), as in step 7 of module M00127.
(4) 4-Amino-5-hydroxymethyl-2-methylpyrimidine diphosphate + 4-Methyl-5-(2-phosphooxyethyl)thiazole => Thiamin monophosphate. 4-Amino-5-hydroxymethyl-2-methylpyrimidine diphosphate + 4-Methyl-5-(2-phosphooxyethyl)thiazole <=> Diphosphate + Thiamin monophosphate (R03223, EC 2.5.1.3). Catalysed by thiamine-phosphate pyrophosphorylase: thiE.

## Further reactions
Thiamin monophosphate => Thiamine. Thiamin monophosphate + H2O <=> Thiamine + Orthophosphate (R02135, EC 3.1.3.1, 3.1.3.100). Catalysed by alkaline phosphatase: RHM62_04495, RHM62_04500; ribosome biogenesis GTPase / thiamine phosphate phosphatase: rsgA (RHM62_17035).
Thiamin diphosphate => Thiamin monophosphate. Thiamin diphosphate + H2O <=> Thiamin monophosphate + Orthophosphate (R00615, EC 3.6.1.-). Catalysed by ribosome biogenesis GTPase / thiamine phosphate phosphatase: rsgA.
Thiamin diphosphate => Thiamin triphosphate. Thiamin diphosphate + ADP <=> Thiamin triphosphate + AMP (R11319, EC 2.7.4.3). Catalysed by adenylate kinase: adk (RHM62_17385).
D-Glyceraldehyde 3-phosphate + Pyruvate => 1-Deoxy-D-xylulose 5-phosphate. Pyruvate + D-Glyceraldehyde 3-phosphate <=> 1-Deoxy-D-xylulose 5-phosphate + CO2 (R05636, EC 2.2.1.7). Catalysed by 1-deoxy-D-xylulose-5-phosphate synthase: dxs (RHM62_05220).
[Enzyme]-cysteine + L-Cysteine => [Enzyme]-S-sulfanylcysteine. [Enzyme]-cysteine + L-Cysteine <=> [Enzyme]-S-sulfanylcysteine + L-Alanine (R07460, EC 2.8.1.7). Catalysed by cysteine desulfurase: RHM62_10575.
